Organism: Delftia lacustris. Proteins placed by automatic annotation (unreviewed entries).

Other members. Genes: nirB (I6G47_14555, A0A7T3DHS3)

Pathway: nitrate reduction (assimilation) (nitrogen metabolism) in Delftia lacustris.
